Organism: Bartonella schoenbuchensis m07a. Proteins placed by automatic annotation (unreviewed entries).

Sub-pathway: glutaryl-CoA from L-lysine
Step 6 of 6: dihydrolipoyllysine-residue succinyltransferase (EC 2.3.1.61). Genes: sucB (m07a_13800, N6UKK6)
  N(6)-[(R)-dihydrolipoyl]-L-lysyl-[protein] + succinyl-CoA = N(6)-[(R)-S(8)-succinyldihydrolipoyl]-L-lysyl-[protein] + CoA [RHEA:15213]

Pathway: L-lysine degradation via saccharopine pathway (amino-acid degradation) in Bartonella schoenbuchensis m07a.
